Pathway: Pentose and glucuronate interconversions - Haloarcula salina MBLA0135
KEGG pathway hsaa00040
Organism: Haloarcula salina MBLA0135
The steps and any description are KEGG's general ones. This genome's genes are matched to them by orthology.
Only part of this genome's gene assignments is listed here.
Class: Metabolism > Carbohydrate metabolism

[Reactions]
  UDP-glucose <=> UDP-glucuronate. UDP-glucose + H2O + 2 NAD+ <=> UDP-glucuronate + 2 NADH + 2 H+ (R00286, EC 1.1.1.22). Catalysed by UDPglucose 6-dehydrogenase: aglM (ACOZ4I_02455).
  Xylitol <=> D-Xylulose. Xylitol + NAD+ <=> D-Xylulose + NADH + H+ (R01896, EC 1.1.1.14). Catalysed by L-iditol 2-dehydrogenase: rhcE (ACOZ4I_07040).
